O-Antigen nucleotide sugar biosynthesis - Pseudomonas sediminis
KEGG pathway psej00541
Organism: Pseudomonas sediminis (Prokaryotes > Bacteria > other Gammaproteobacteria > Pseudomonas)
The steps and any description are KEGG's general ones. This genome's genes are matched to them by orthology.
Class: Metabolism > Glycan biosynthesis and metabolism

The O-antigen is a repetitive glycan polymer with a repeat unit of two to six sugar residues, and comprises the outermost and immunogenic domain of the lipopolysaccharide (map00540). Most of the sugar residues are derived from nucleotide sugars and the genes for their biosynthesis seem to be well conserved among Gram-negative bacterial species. They include UDP-sugars synthesized from Glc-1P via UDP-Glc or from GlcNAc-1P via UDP-GlcNAc, GDP-sugars synthesized from Fru-6P via GDP-Man, and dTDP-sugars and CDP-sugars synthesized from Glc-1P via dTDP-Glc and CDP-Glc, respectively. CMP-sugars are also synthesized from UDP-GlcNAc. The O-antigen nucleotide sugar biosynthesis genes often form gene clusters with glycosyltransferase genes and other processing genes such as for translocation and polymerization.

## CMP-KDO biosynthesis, ribulose-5P => CMP-KDO (module M00063, complete in this genome)
Step 1: D-Ribulose 5-phosphate <=> D-Arabinose 5-phosphate. D-Arabinose 5-phosphate <=> D-Ribulose 5-phosphate (R01530, EC 5.3.1.13). Catalysed by arabinose-5-phosphate isomerase: HNQ25_19875.
Step 2: D-Arabinose 5-phosphate => 3-Deoxy-D-manno-octulosonate 8-phosphate. 3-Deoxy-D-manno-octulosonate 8-phosphate + Orthophosphate <=> Phosphoenolpyruvate + D-Arabinose 5-phosphate + H2O (R03254, EC 2.5.1.55). Catalysed by 2-dehydro-3-deoxyphosphooctonate aldolase (KDO 8-P synthase): kdsA (HNQ25_09505).
Step 3: 3-Deoxy-D-manno-octulosonate 8-phosphate => 3-Deoxy-D-manno-octulosonate. 3-Deoxy-D-manno-octulosonate 8-phosphate + H2O <=> 3-Deoxy-D-manno-octulosonate + Orthophosphate (R03350, EC 3.1.3.45). Catalysed by 3-deoxy-D-manno-octulosonate 8-phosphate phosphatase (KDO 8-P phosphatase): HNQ25_19880.
Step 4: 3-Deoxy-D-manno-octulosonate => CMP-3-deoxy-D-manno-octulosonate. CTP + 3-Deoxy-D-manno-octulosonate <=> Diphosphate + CMP-3-deoxy-D-manno-octulosonate (R03351, EC 2.7.7.38). Catalysed by 3-deoxy-manno-octulosonate cytidylyltransferase (CMP-KDO synthetase): kdsB (HNQ25_16355).

## dTDP-L-Rha biosynthesis, Glc-1P => dTDP-L-Rha (module M00793, complete in this genome)
Step 1: D-Glucose 1-phosphate => dTDP-glucose. dTTP + D-Glucose 1-phosphate <=> Diphosphate + dTDP-glucose (R02328, EC 2.7.7.24). Catalysed by glucose-1-phosphate thymidylyltransferase: rfbA (HNQ25_03300).
Step 2: dTDP-glucose => dTDP-4-oxo-6-deoxy-D-glucose. dTDP-glucose <=> dTDP-4-oxo-6-deoxy-D-glucose + H2O (R06513, EC 4.2.1.46). Catalysed by dTDP-glucose 4,6-dehydratase: rfbB (HNQ25_03305).
Step 3: dTDP-4-oxo-6-deoxy-D-glucose <=> dTDP-4-dehydro-beta-L-rhamnose (R06514, EC 5.1.3.13). Catalysed by dTDP-4-dehydrorhamnose 3,5-epimerase: rfbC (HNQ25_03295), HNQ25_10425.
Step 4: dTDP-4-dehydro-beta-L-rhamnose => dTDP-L-rhamnose. dTDP-L-rhamnose + NADP+ <=> dTDP-4-dehydro-beta-L-rhamnose + NADPH + H+ (R02777, EC 1.1.1.133). Catalysed by dTDP-4-dehydrorhamnose reductase: rfbD (HNQ25_03290), HNQ25_05070, HNQ25_14935.

## UDP-QuiNAc biosynthesis, UDP-GlcNAc => UDP-QuiNAc (module M01009, complete in this genome)
Step 1: UDP-N-acetyl-alpha-D-glucosamine => UDP-2-acetamido-4-dehydro-2,6-dideoxyglucose. UDP-N-acetyl-alpha-D-glucosamine <=> UDP-2-acetamido-4-dehydro-2,6-dideoxyglucose + H2O (R10266, EC 4.2.1.135). Catalysed by UDP-N-acetylglucosamine 4,6-dehydratase: HNQ25_14905.
Step 2: UDP-2-acetamido-4-dehydro-2,6-dideoxyglucose => UDP-2-acetamido-2,6-dideoxy-alpha-D-glucose. UDP-2-acetamido-4-dehydro-2,6-dideoxyglucose + NADPH + H+ <=> UDP-2-acetamido-2,6-dideoxy-alpha-D-glucose + NADP+ (R12556, EC 1.1.1.426). Catalysed by UDP-N-acetyl-alpha-D-quinovosamine dehydrogenase: HNQ25_14920. Alternatively: UDP-2-acetamido-4-dehydro-2,6-dideoxyglucose + NADH + H+ <=> UDP-2-acetamido-2,6-dideoxy-alpha-D-glucose + NAD+ (R12760, EC 1.1.1.426). Catalysed by UDP-N-acetyl-alpha-D-quinovosamine dehydrogenase: HNQ25_14920.

## ADP-LDmanHep biosynthesis, sedoheptulose-7P => ADP-LDmanHep (module M00064, partly present)
Step 1: Sedoheptulose 7-phosphate <=> D-glycero-beta-D-manno-Heptose 7-phosphate (R05645, EC 5.3.1.28). Catalysed by D-sedoheptulose 7-phosphate isomerase: lpcA (HNQ25_18375), HNQ25_19710.
Step 2: D-glycero-beta-D-manno-Heptose 7-phosphate => D-glycero-beta-D-manno-Heptose 1,7-bisphosphate. ATP + D-glycero-beta-D-manno-Heptose 7-phosphate <=> ADP + D-glycero-beta-D-manno-Heptose 1,7-bisphosphate (R05646, EC 2.7.1.167). Catalysed by D-beta-D-heptose 7-phosphate kinase / D-beta-D-heptose 1-phosphate adenosyltransferase: hldE (HNQ25_21370).
Step 3: D-glycero-beta-D-manno-Heptose 1,7-bisphosphate => D-glycero-beta-D-manno-Heptose 1-phosphate. D-glycero-beta-D-manno-Heptose 1,7-bisphosphate + H2O <=> D-glycero-beta-D-manno-Heptose 1-phosphate + Orthophosphate (R05647, EC 3.1.3.82). Catalysed by D-glycero-D-manno-heptose 1,7-bisphosphate phosphatase: gmhB (HNQ25_01315).
Step 4: D-glycero-beta-D-manno-Heptose 1-phosphate => ADP-D-glycero-beta-D-manno-heptose. ATP + D-glycero-beta-D-manno-Heptose 1-phosphate <=> Diphosphate + ADP-D-glycero-beta-D-manno-heptose (R05644, EC 2.7.7.70). Catalysed by D-beta-D-heptose 7-phosphate kinase / D-beta-D-heptose 1-phosphate adenosyltransferase: hldE.
Step 5: ADP-D-glycero-beta-D-manno-heptose => ADP-L-glycero-beta-D-manno-heptose. Reaction R05176. No gene is listed for this step.

## CDP-Abe biosynthesis, Glc-1P => CDP-Abe (module M01030, partly present)
Step 1: D-Glucose 1-phosphate <=> CDP-glucose. CTP + D-Glucose 1-phosphate <=> Diphosphate + CDP-glucose (R00956, EC 2.7.7.33). Catalysed by glucose-1-phosphate cytidylyltransferase: rfbF (HNQ25_10415).
Step 2: CDP-glucose => CDP-4-dehydro-6-deoxy-D-glucose. CDP-glucose <=> CDP-4-dehydro-6-deoxy-D-glucose + H2O (R02426, EC 4.2.1.45). Catalysed by CDP-glucose 4,6-dehydratase: rfbG (HNQ25_10420).
Step 3: CDP-4-dehydro-6-deoxy-D-glucose => CDP-4-dehydro-3,6-dideoxy-D-glucose. CDP-4-dehydro-3,6-dideoxy-D-glucose + NAD+ + H2O <=> CDP-4-dehydro-6-deoxy-D-glucose + NADH + H+ (R03391, EC 1.17.1.1). Catalysed by CDP-4-dehydro-6-deoxyglucose reductase, E3: HNQ25_22820. Alternatively: CDP-4-dehydro-3,6-dideoxy-D-glucose + NADP+ + H2O <=> CDP-4-dehydro-6-deoxy-D-glucose + NADPH + H+ (R03392, EC 1.17.1.1). Catalysed by CDP-4-dehydro-6-deoxyglucose reductase, E3: HNQ25_22820.
Step 4: CDP-4-dehydro-3,6-dideoxy-D-glucose => CDP-abequose. Reaction R08711. No gene is listed for this step.

## UDP-L-FucNAc biosynthesis, UDP-GlcNAc => UDP-L-FucNAc (module M00923, partly present)
Step 1: UDP-N-acetyl-alpha-D-glucosamine => UDP-2-acetamido-2,6-dideoxy-beta-L-arabino-hexos-4-ulose. UDP-N-acetyl-alpha-D-glucosamine <=> UDP-2-acetamido-2,6-dideoxy-beta-L-arabino-hexos-4-ulose + H2O (R09697, EC 4.2.1.115). Catalysed by UDP-N-acetylglucosamine 4,6-dehydratase: HNQ25_14930.
Step 2: UDP-2-acetamido-2,6-dideoxy-beta-L-arabino-hexos-4-ulose => UDP-2-acetamido-2,6-dideoxy-beta-L-lyxo-4-hexulose. Reaction R12553. No gene is listed for this step.
Step 3: UDP-2-acetamido-2,6-dideoxy-beta-L-lyxo-4-hexulose => UDP-2-acetamido-2,6-dideoxy-beta-L-talose. Reaction R12552. No gene is listed for this step.
Step 4: UDP-2-acetamido-2,6-dideoxy-beta-L-talose <=> UDP-N-acetyl-beta-L-fucosamine (R10676, EC 5.1.3.28). Catalysed by UDP-N-acetyl-L-fucosamine synthase: wecB (HNQ25_14925).

## GDP-DDmanHep biosynthesis, sedoheptulose-7P => GDP-DDmanHep (module M01028, partly present)
Step 1: Sedoheptulose 7-phosphate <=> D-glycero-alpha-D-manno-Heptose 7-phosphate (R09769, EC 5.3.1.28). Catalysed by D-sedoheptulose 7-phosphate isomerase: lpcA, HNQ25_19710.
Step 2: D-glycero-alpha-D-manno-Heptose 7-phosphate => D-glycero-alpha-D-manno-Heptose 1,7-bisphosphate. Reaction R09770. No gene is listed for this step.
Step 3: D-glycero-alpha-D-manno-Heptose 1,7-bisphosphate => D-glycero-alpha-D-manno-Heptose 1-phosphate. D-glycero-alpha-D-manno-Heptose 1,7-bisphosphate + H2O <=> D-glycero-alpha-D-manno-Heptose 1-phosphate + Orthophosphate (R09771, EC 3.1.3.83). Catalysed by D-glycero-D-manno-heptose 1,7-bisphosphate phosphatase: gmhB.
Step 4: D-glycero-alpha-D-manno-Heptose 1-phosphate => GDP-D-glycero-alpha-D-manno-heptose. Reaction R09772. No gene is listed for this step.

## Further reactions
* UDP-glucose => UDP-glucuronate. UDP-glucose + H2O + 2 NAD+ <=> UDP-glucuronate + 2 NADH + 2 H+ (R00286, EC 1.1.1.22). Catalysed by UDPglucose 6-dehydrogenase: HNQ25_10410, HNQ25_12685.
* dTDP-4-oxo-6-deoxy-D-glucose => dTDP-4-amino-4,6-dideoxy-D-glucose. dTDP-4-amino-4,6-dideoxy-D-glucose + 2-Oxoglutarate <=> dTDP-4-oxo-6-deoxy-D-glucose + L-Glutamate (R02773, EC 2.6.1.33). Catalysed by dTDP-4-amino-4,6-dideoxy-D-glucose transaminase: HNQ25_14985.
* UDP-N-acetyl-alpha-D-glucosamine <=> UDP-N-acetyl-D-mannosamine (R00420, EC 5.1.3.14). Catalysed by UDP-N-acetylglucosamine 2-epimerase (non-hydrolysing): wecB.
* D-Mannose 1-phosphate <=> GDP-mannose. GTP + D-Mannose 1-phosphate <=> Diphosphate + GDP-mannose (R00885, EC 2.7.7.13). Catalysed by mannose-1-phosphate guanylyltransferase / mannose-6-phosphate isomerase: HNQ25_10165, HNQ25_19335.
* D-Glucose 1-phosphate <=> UDP-glucose. UTP + D-Glucose 1-phosphate <=> Diphosphate + UDP-glucose (R00289, EC 2.7.7.9). Catalysed by UTP--glucose-1-phosphate uridylyltransferase: galU (HNQ25_12690), galU (HNQ25_12715).
* N-Acetyl-alpha-D-glucosamine 1-phosphate => UDP-N-acetyl-alpha-D-glucosamine. UTP + N-Acetyl-alpha-D-glucosamine 1-phosphate <=> Diphosphate + UDP-N-acetyl-alpha-D-glucosamine (R00416, EC 2.7.7.23). Catalysed by bifunctional UDP-N-acetylglucosamine pyrophosphorylase / glucosamine-1-phosphate N-acetyltransferase: glmU (HNQ25_01620).

## Compounds on the reference map, across all species
UDP-glucose; UDP-N-acetyl-alpha-D-glucosamine; UDP-alpha-D-galactose; D-Fructose 6-phosphate; GDP-mannose; D-Glucose 1-phosphate; CMP-N-acetylneuraminate; UDP-glucuronate; UDP-N-acetyl-D-galactosamine; N-Acetylneuraminate; D-Mannose 6-phosphate; GDP-L-fucose; CDP-glucose; UDP-D-galacturonate; D-Mannose 1-phosphate; N-Acetyl-D-mannosamine; dTDP-4-dehydro-beta-L-rhamnose; dTDP-glucose; UDP-N-acetyl-D-mannosamine; CDP-4-dehydro-6-deoxy-D-glucose; GDP-4-dehydro-6-deoxy-D-mannose; CDP-abequose; UDP-L-iduronate; GDP-6-deoxy-D-talose; GDP-6-deoxy-D-mannose; dTDP-6-deoxy-beta-L-talose; dTDP-L-rhamnose; CDP-3,6-dideoxy-D-glucose; CDP-3,6-dideoxy-D-mannose; UDP-alpha-D-galactofuranose; dTDP-4-amino-4,6-dideoxy-D-glucose; CDP-4-dehydro-3,6-dideoxy-D-glucose; dTDP-4-amino-4,6-dideoxy-D-galactose; N-Acetyl-alpha-D-glucosamine 1-phosphate; UDP-N-acetyl-2-amino-2-deoxy-D-glucuronate; UDP-2-acetamido-4-dehydro-2,6-dideoxyglucose; UDP-2-acetamido-4-amino-2,4,6-trideoxy-alpha-D-glucose; dTDP-4-acetamido-4,6-dideoxy-D-glucose; UDP-N-acetyl-D-mannosaminouronate; dTDP-D-fucose; dTDP-4-oxo-6-deoxy-D-glucose; dTDP-3-oxo-6-deoxy-D-glucose; dTDP-3-amino-3,6-dideoxy-D-glucose; UDP-N-acetyl-D-galactosaminuronic acid; CDP-4-dehydro-3,6-dideoxy-D-glucose epimer; CDP-ascarylose; UDP-2,3-diacetamido-2,3-dideoxy-alpha-D-glucuronate; UDP-2,3-diacetamido-2,3-dideoxy-alpha-D-mannuronate; UDP-2-acetamido-2,6-dideoxy-beta-L-arabino-hexos-4-ulose; dTDP-3-amino-3,6-dideoxy-alpha-D-galactopyranose; dTDP-3-dehydro-6-deoxy-alpha-D-galactopyranose; UDP-4-amino-4,6-dideoxy-N-acetyl-beta-L-altrosamine; UDP-2,4-bis(acetamido)-2,4,6-trideoxy-beta-L-altropyranose; 2,4-Bis(acetamido)-2,4,6-trideoxy-beta-L-altropyranose; Pseudaminic acid; CMP-pseudaminic acid; dTDP-3-acetamido-3,6-dideoxy-alpha-D-galactopyranose; UDP-2-acetamido-3-amino-2,3-dideoxy-alpha-D-glucuronate; UDP-2-acetamido-2-deoxy-alpha-D-ribo-hex-3-uluronate; dTDP-4-acetamido-4,6-dideoxy-alpha-D-galactose; GDP-4-dehydro-3,6-dideoxy-alpha-D-mannose; GDP-beta-L-colitose; GDP-4-amino-4,6-dideoxy-alpha-D-mannose; GDP-4-acetamido-4,6-dideoxy-alpha-D-mannose; dTDP-alpha-D-fucofuranose; UDP-2-acetamido-2,6-dideoxy-beta-L-talose; UDP-2-acetamido-2,6-dideoxy-beta-L-lyxo-4-hexulose; UDP-N-acetyl-beta-L-fucosamine; UDP-2-acetamido-2-deoxy-alpha-D-galacturonamide; UDP-2,3-dideoxy-2-acetamido-3-acetamidino-alpha-D-mannuronic acid; UDP-2-acetamido-4-(D-alanylamino)-2,4,6-trideoxy-alpha-D-glucopyranose; UDP-2-acetamido-4-(D-alanylamino)-2,4,6-trideoxy-alpha-D-mannopyranose; 2-Acetamido-4-(D-alanylamino)-2,4,6-trideoxy-D-mannopyranose; 5-N-Acetyl-7-N-(D-alanyl)-legionaminic acid; CMP-5-N-acetyl-7-N-(D-alanyl)-legionaminic acid; UDP-2,4-diacetamido-2,4,6-trideoxy-beta-L-idose; UDP-2,4-diacetamido-2,4,6-trideoxy-beta-L-gulose; 2,4-Diacetamido-2,4,6-trideoxy-beta-L-gulose; 5,7-Diacetamido-3,5,7,9-tetradeoxy-L-glycero-D-galacto-non-2-ulosonic acid; CMP-5,7-diacetamido-3,5,7,9-tetradeoxy-L-glycero-D-galacto-non-2-ulosonic acid; dTDP-3-acetamido-3,6-dideoxy-alpha-D-glucose; UDP-2-acetamido-2,6-dideoxy-beta-L-mannose; UDP-2-acetamido-2,6-dideoxy-beta-L-glucose; UDP-2-acetamido-2,6-dideoxy-alpha-D-galactose; UDP-2-acetamido-2,6-dideoxy-alpha-D-glucose; UDP-2,6-dideoxy-2-acetamidino-beta-L-galactose; UDP-4-amino-4,6-dideoxy-N-acetyl-beta-L-idosamine; GDP-N-formyl-alpha-D-perosamine; UDP-2-acetamido-4-amino-2,4,6-trideoxy-D-galactose; UDP-2-acetamido-2-deoxy-L-altruronic acid

## Modules complete in this genome
* CMP-KDO biosynthesis, ribulose-5P => CMP-KDO (M00063)
* dTDP-L-Rha biosynthesis, Glc-1P => dTDP-L-Rha (M00793)
* UDP-QuiNAc biosynthesis, UDP-GlcNAc => UDP-QuiNAc (M01009)

## Related pathways
* Amino sugar and nucleotide sugar metabolism
